Pathway: Glyoxylate and dicarboxylate metabolism - Yersinia frederiksenii
KEGG pathway yfr00630
Organism: Yersinia frederiksenii (Prokaryotes > Bacteria > Enterobacteria > Yersinia)
Genes are placed on KEGG's reference pathway by orthology. The organism may not use every step.
Class: Metabolism > Carbohydrate metabolism

Glyoxylate cycle (module M00012, complete in this genome)
1. Acetyl-CoA + Oxaloacetate <=> Citrate. Citrate + CoA <=> Acetyl-CoA + H2O + Oxaloacetate (R00351, EC 2.3.3.1). Catalysed by citrate synthase: gltA (AW19_510).
2. Citrate <=> cis-Aconitate. Citrate <=> cis-Aconitate + H2O (R01325, EC 4.2.1.3). Catalysed by aconitate hydratase 2 / 2-methylisocitrate dehydratase: acnB (AW19_4040); aconitate hydratase A / 2-methylisocitrate dehydratase: acnA (AW19_1169).
3. cis-Aconitate <=> Isocitrate. Isocitrate <=> cis-Aconitate + H2O (R01900, EC 4.2.1.3). Catalysed by aconitate hydratase 2 / 2-methylisocitrate dehydratase: acnB; aconitate hydratase A / 2-methylisocitrate dehydratase: acnA.
4. Isocitrate => Glyoxylate. Isocitrate <=> Succinate + Glyoxylate (R00479, EC 4.1.3.1). Catalysed by isocitrate/methylisocitrate lyase: aceA (AW19_2882).
5. Acetyl-CoA + Glyoxylate <=> (S)-Malate. (S)-Malate + CoA <=> Acetyl-CoA + H2O + Glyoxylate (R00472, EC 2.3.3.9). Catalysed by malate synthase: aceB (AW19_2883).
6. (S)-Malate <=> Oxaloacetate. (S)-Malate + NAD+ <=> Oxaloacetate + NADH + H+ (R00342, EC 1.1.1.37). Catalysed by malate dehydrogenase: mdh (AW19_3790).

Further reactions
* 2-Phosphoglycolate => Glycolate. 2-Phosphoglycolate + H2O <=> Glycolate + Orthophosphate (R01334, EC 3.1.3.18). Catalysed by phosphoglycolate phosphatase: gph (AW19_3489).
* Hydrogen peroxide => Oxygen. 2 Hydrogen peroxide <=> Oxygen + 2 H2O (R00009, EC 1.11.1.6). Catalysed by catalase: katA (AW19_1830).
* Glycine => L-Serine. 5,10-Methylenetetrahydrofolate + Glycine + H2O <=> Tetrahydrofolate + L-Serine (R00945, EC 2.1.2.1). Catalysed by glycine hydroxymethyltransferase: glyA (AW19_189).
* Hydroxypyruvate => D-Glycerate. D-Glycerate + NAD+ <=> Hydroxypyruvate + NADH + H+ (R01388, EC 1.1.1.81). Catalysed by glyoxylate/hydroxypyruvate/2-ketogluconate reductase: ghrB (AW19_3309); glyoxylate/hydroxypyruvate reductase: ghrA (AW19_1019).
* Hydroxypyruvate => D-Glycerate. D-Glycerate + NADP+ <=> Hydroxypyruvate + NADPH + H+ (R01392, EC 1.1.1.79, 1.1.1.81). Catalysed by glyoxylate/hydroxypyruvate/2-ketogluconate reductase: ghrB; glyoxylate/hydroxypyruvate reductase: ghrA.
* Glycine => Ammonia. Glycine + Tetrahydrofolate + NAD+ <=> 5,10-Methylenetetrahydrofolate + Ammonia + CO2 + NADH + H+ (R01221, EC 1.4.1.27). Catalysed by glycine cleavage system P protein (glycine dehydrogenase): gcvP (AW19_2378); dihydrolipoyl dehydrogenase: AW19_3080, lpdA (AW19_4036); glycine cleavage system T protein (aminomethyltransferase): gcvT (AW19_2380); glycine cleavage system H protein: gcvH (AW19_2379).
* Formate <=> CO2. Formate + NAD+ <=> H+ + CO2 + NADH (R00519, EC 1.17.1.9). Catalysed by formate dehydrogenase major subunit: AW19_3330, AW19_3331; formate dehydrogenase iron-sulfur subunit: fdxH (AW19_3332); formate dehydrogenase subunit gamma: AW19_3333.
* Glycolate <=> Glyoxylate. Glycolate + NADP+ <=> Glyoxylate + NADPH + H+ (R00465, EC 1.1.1.79). Catalysed by glyoxylate/hydroxypyruvate/2-ketogluconate reductase: ghrB; glyoxylate/hydroxypyruvate reductase: ghrA.
* L-Glutamate => L-Glutamine. ATP + L-Glutamate + Ammonia <=> ADP + Orthophosphate + L-Glutamine (R00253, EC 6.3.1.2). Catalysed by glutamine synthetase: glnA (AW19_3222).
* D-Glycerate <=> 2-Hydroxy-3-oxopropanoate. D-Glycerate + NAD+ <=> 2-Hydroxy-3-oxopropanoate + NADH + H+ (R01745, EC 1.1.1.60). Catalysed by 2-hydroxy-3-oxopropionate reductase: AW19_3712.
* D-Glycerate <=> 2-Hydroxy-3-oxopropanoate. D-Glycerate + NADP+ <=> 2-Hydroxy-3-oxopropanoate + NADPH + H+ (R01747, EC 1.1.1.60). Catalysed by 2-hydroxy-3-oxopropionate reductase: AW19_3712.
* D-Glycerate => 2-Phospho-D-glycerate. D-Glycerate + ATP <=> 2-Phospho-D-glycerate + ADP (R08572, EC 2.7.1.165). Catalysed by glycerate 2-kinase: garK (AW19_3714).
* Acetate => Acetyl-CoA. ATP + Acetate + CoA <=> AMP + Diphosphate + Acetyl-CoA (R00235, EC 6.2.1.1). Catalysed by acetyl-CoA synthetase: acs (AW19_3585).
* 4-Hydroxy-2-oxoglutarate <=> Pyruvate + Glyoxylate (R00470, EC 4.1.3.42). Catalysed by 2-dehydro-3-deoxyphosphogluconate aldolase / (4S)-4-hydroxy-2-oxoglutarate aldolase: eda (AW19_1051).
* N-Formylderivatives => Formate. N-Formyl-L-glutamate + H2O <=> Formate + L-Glutamate (R00525, EC 3.5.1.68). Catalysed by N-formylglutamate deformylase: hutG (AW19_988).
* N-Formylderivatives => Formate. 10-Formyltetrahydrofolate + H2O <=> Formate + Tetrahydrofolate (R00944, EC 3.5.1.10). Catalysed by formyltetrahydrofolate deformylase: purU (AW19_1101).

Modules complete in this genome
* Glyoxylate cycle (M00012)
* Glycine cleavage system (M00621)
